Alanine, aspartate and glutamate metabolism - Patella vulgata (common limpet)
KEGG pathway pvul00250
Organism: Patella vulgata (common limpet) (Eukaryotes > Animals > other Protostomes > Mollusks)
Derived from the reference map by orthology, which does not show that the pathway is active here.
Class: Metabolism > Amino acid metabolism

GABA (gamma-Aminobutyrate) shunt (module M00027, complete in this genome)
1) L-Glutamate => 4-Aminobutanoate. L-Glutamate <=> 4-Aminobutanoate + CO2 (R00261, EC 4.1.1.15). Catalysed by glutamate decarboxylase: 126820607.
2) 4-Aminobutanoate <=> Succinate semialdehyde. 4-Aminobutanoate + 2-Oxoglutarate <=> Succinate semialdehyde + L-Glutamate (R01648, EC 2.6.1.19). Catalysed by 4-aminobutyrate aminotransferase / (S)-3-amino-2-methylpropionate transaminase: 126811748.
3) Succinate semialdehyde => Succinate. Succinate semialdehyde + NAD+ + H2O <=> Succinate + NADH + H+ (R00713, EC 1.2.1.24). Catalysed by succinate-semialdehyde dehydrogenase: 126832436, 126827545.

Further reactions
- L-Glutamate <=> Ammonia + 2-Oxoglutarate. L-Glutamate + NAD+ + H2O <=> 2-Oxoglutarate + Ammonia + NADH + H+ (R00243, EC 1.4.1.3). Catalysed by glutamate dehydrogenase (NAD(P)+): 126812102.
- L-Glutamine + 2-Oxoglutarate => L-Glutamate. 2 L-Glutamate + NAD+ <=> L-Glutamine + 2-Oxoglutarate + NADH + H+ (R00093, EC 1.4.1.14). Catalysed by glutamate synthase (NADH): 126810534.
- L-Glutamate <=> Ammonia + 2-Oxoglutarate. L-Glutamate + NADP+ + H2O <=> 2-Oxoglutarate + Ammonia + NADPH + H+ (R00248, EC 1.4.1.3). Catalysed by glutamate dehydrogenase (NAD(P)+): 126812102.
- L-Glutamate => L-Glutamine. ATP + L-Glutamate + Ammonia <=> ADP + Orthophosphate + L-Glutamine (R00253, EC 6.3.1.2). Catalysed by glutamine synthetase: 126808654, 130010246.
- L-Glutamine => Ammonia + L-Glutamate. L-Glutamine + H2O <=> L-Glutamate + Ammonia (R00256, EC 3.5.1.2, 6.3.5.5). Catalysed by glutaminase: 126808884; carbamoyl-phosphate synthase / aspartate carbamoyltransferase / dihydroorotase: 126819068.
- L-Glutamine => Carbamoyl phosphate. 2 ATP + L-Glutamine + HCO3- + H2O <=> 2 ADP + Orthophosphate + L-Glutamate + Carbamoyl phosphate (R00575, EC 6.3.5.5). Catalysed by carbamoyl-phosphate synthase / aspartate carbamoyltransferase / dihydroorotase: 126819068.
- 2-Oxoglutaramate => 2-Oxoglutarate. 2-Oxoglutaramate + H2O <=> 2-Oxoglutarate + Ammonia (R00269, EC 3.5.1.3). Catalysed by omega-amidase: 126829826.
- L-Glutamine => D-Glucosamine 6-phosphate. L-Glutamine + D-Fructose 6-phosphate <=> L-Glutamate + D-Glucosamine 6-phosphate (R00768, EC 2.6.1.16). Catalysed by glutamine---fructose-6-phosphate transaminase (isomerizing): 126809752.
- L-Glutamine => 5-Phosphoribosylamine. 5-Phosphoribosylamine + Diphosphate + L-Glutamate <=> L-Glutamine + 5-Phospho-alpha-D-ribose 1-diphosphate + H2O (R01072, EC 2.4.2.14). Catalysed by amidophosphoribosyltransferase: 126830188.
- (S)-1-Pyrroline-5-carboxylate <=> L-Glutamate. (S)-1-Pyrroline-5-carboxylate + NAD+ + 2 H2O <=> L-Glutamate + NADH + H+ (R00707, EC 1.2.1.88). Catalysed by 1-pyrroline-5-carboxylate dehydrogenase: 126828594.
- (S)-1-Pyrroline-5-carboxylate <=> L-Glutamate. (S)-1-Pyrroline-5-carboxylate + NADP+ + 2 H2O <=> L-Glutamate + NADPH + H+ (R00708, EC 1.2.1.88). Catalysed by 1-pyrroline-5-carboxylate dehydrogenase: 126828594.
- L-Alanine <=> Pyruvate. L-Alanine + 2-Oxoglutarate <=> Pyruvate + L-Glutamate (R00258, EC 2.6.1.2). Catalysed by alanine transaminase: 126828170, 126816407.
- L-Alanine => Pyruvate. L-Alanine + Glyoxylate <=> Pyruvate + Glycine (R00369, EC 2.6.1.44). Catalysed by alanine-glyoxylate transaminase / (R)-3-amino-2-methylpropionate-pyruvate transaminase: 126816710; alanine-glyoxylate transaminase / serine-glyoxylate transaminase / serine-pyruvate transaminase: 126828673.
- 2-Oxosuccinamate => Oxaloacetate. 2-Oxosuccinamate + H2O <=> Oxaloacetate + Ammonia (R00348, EC 3.5.1.3). Catalysed by omega-amidase: 126829826.
- L-Aspartate <=> Oxaloacetate. L-Aspartate + 2-Oxoglutarate <=> Oxaloacetate + L-Glutamate (R00355, EC 2.6.1.1). Catalysed by aspartate aminotransferase, cytoplasmic: 130010401, 126823337, 126815735; aspartate aminotransferase, mitochondrial: 126814895.
- D-Aspartate => Oxaloacetate. D-Aspartate + H2O + Oxygen <=> Oxaloacetate + Ammonia + Hydrogen peroxide (R00359, EC 1.4.3.1). Catalysed by D-aspartate oxidase: 130010391, 126817479, 126814554.
- L-Asparagine => L-Aspartate. L-Asparagine + H2O <=> L-Aspartate + Ammonia (R00485, EC 3.5.1.1). Catalysed by L-asparaginase / beta-aspartyl-peptidase: 126820318, 126829349.
- L-Aspartate <=> L-Asparagine. ATP + L-Aspartate + L-Glutamine + H2O <=> AMP + Diphosphate + L-Asparagine + L-Glutamate (R00578, EC 6.3.5.4). Catalysed by asparagine synthase (glutamine-hydrolysing): 126831979.
- L-Aspartate => N6-(1,2-Dicarboxyethyl)-AMP. GTP + IMP + L-Aspartate <=> GDP + Orthophosphate + N6-(1,2-Dicarboxyethyl)-AMP (R01135, EC 6.3.4.4). Catalysed by adenylosuccinate synthase: 126820959.
- N6-(1,2-Dicarboxyethyl)-AMP => Fumarate. N6-(1,2-Dicarboxyethyl)-AMP <=> Fumarate + AMP (R01083, EC 4.3.2.2). Catalysed by adenylosuccinate lyase: 126811749.
- L-Aspartate => N-Carbamoyl-L-aspartate. Carbamoyl phosphate + L-Aspartate <=> Orthophosphate + N-Carbamoyl-L-aspartate (R01397, EC 2.1.3.2). Catalysed by carbamoyl-phosphate synthase / aspartate carbamoyltransferase / dihydroorotase: 126819068.
- L-Aspartate => N-(L-Arginino)succinate. ATP + L-Citrulline + L-Aspartate <=> AMP + Diphosphate + N-(L-Arginino)succinate (R01954, EC 6.3.4.5). Catalysed by argininosuccinate synthase: 126807845, 126825356.
- N-(L-Arginino)succinate => Fumarate. N-(L-Arginino)succinate <=> Fumarate + L-Arginine (R01086, EC 4.3.2.1). Catalysed by argininosuccinate lyase: 126831896.
- N-Acetylaspartylglutamate => N-Acetyl-L-aspartate. N-Acetylaspartylglutamate + H2O <=> N-Acetyl-L-aspartate + L-Glutamate (R10687, EC 3.4.17.21). Catalysed by glutamate carboxypeptidase II (folate hydrolase 1): 126820484.
- N-Acetylaspartylglutamylglutamate => N-Acetylaspartylglutamate. N-Acetylaspartylglutamylglutamate + H2O <=> N-Acetylaspartylglutamate + L-Glutamate (R10688, EC 3.4.17.21). Catalysed by glutamate carboxypeptidase II (folate hydrolase 1): 126820484.

Compounds on the reference map, across all species
Ammonia; Pyruvate; L-Glutamate; 2-Oxoglutarate; Oxaloacetate; L-Alanine; Succinate; L-Aspartate; L-Glutamine; Fumarate; L-Asparagine; Citrate; Carbamoyl phosphate; Succinate semialdehyde; 4-Aminobutanoate; D-Glucosamine 6-phosphate; D-Aspartate; N-Carbamoyl-L-aspartate; 2-Oxoglutaramate; N-Acetyl-L-aspartate; 2-Oxosuccinamate; 5-Phosphoribosylamine; N-(L-Arginino)succinate; N6-(1,2-Dicarboxyethyl)-AMP; (S)-1-Pyrroline-5-carboxylate; N-Acetylaspartylglutamate; beta-Citryl-L-glutamate; N-Acetylaspartylglutamylglutamate

Modules complete in this genome
- GABA (gamma-Aminobutyrate) shunt (M00027)

Related pathways
- Glycolysis / Gluconeogenesis; Citrate cycle (TCA cycle); Arginine biosynthesis; Purine metabolism; Pyrimidine metabolism; Glycine, serine and threonine metabolism; Lysine biosynthesis; Arginine and proline metabolism; Histidine metabolism; beta-Alanine metabolism; D-Amino acid metabolism; Glutathione metabolism; Amino sugar and nucleotide sugar metabolism; Pyruvate metabolism; Glyoxylate and dicarboxylate metabolism; Butanoate metabolism; Nicotinate and nicotinamide metabolism; Pantothenate and CoA biosynthesis; Porphyrin metabolism; Nitrogen metabolism
